# Phenylalanine, tyrosine and tryptophan biosynthesis - Bacillus cabrialesii
KEGG pathway bcab00400
Organism: Bacillus cabrialesii (Prokaryotes > Bacteria > Bacilli > Bacillus)
Projected from a reference pathway through KEGG orthologs, so not all of it need apply to this organism.
Class: Metabolism > Amino acid metabolism

[Shikimate pathway, phosphoenolpyruvate + erythrose-4P => chorismate (module M00022, complete in this genome)]
1) Phosphoenolpyruvate + D-Erythrose 4-phosphate => 2-Dehydro-3-deoxy-D-arabino-heptonate 7-phosphate. Phosphoenolpyruvate + D-Erythrose 4-phosphate + H2O <=> 2-Dehydro-3-deoxy-D-arabino-heptonate 7-phosphate + Orthophosphate (R01826, EC 2.5.1.54). Catalysed by 3-deoxy-7-phosphoheptulonate synthase / chorismate mutase: EFK13_15130.
2) 2-Dehydro-3-deoxy-D-arabino-heptonate 7-phosphate => 3-Dehydroquinate. 2-Dehydro-3-deoxy-D-arabino-heptonate 7-phosphate <=> 3-Dehydroquinate + Orthophosphate (R03083, EC 4.2.3.4). Catalysed by 3-dehydroquinate synthase: aroB (EFK13_11510).
3) 3-Dehydroquinate <=> 3-Dehydroshikimate. 3-Dehydroquinate <=> 3-Dehydroshikimate + H2O (R03084, EC 4.2.1.10). Catalysed by 3-dehydroquinate dehydratase I: aroD (EFK13_11710); 3-dehydroquinate dehydratase II: aroQ (EFK13_12440).
4) 3-Dehydroshikimate <=> Shikimate. Shikimate + NADP+ <=> 3-Dehydroshikimate + NADPH + H+ (R02413, EC 1.1.1.25). Catalysed by shikimate dehydrogenase: aroE (EFK13_13055).
5) Shikimate => Shikimate 3-phosphate. ATP + Shikimate <=> ADP + Shikimate 3-phosphate (R02412, EC 2.7.1.71). Catalysed by shikimate kinase: EFK13_01970.
6) Shikimate 3-phosphate <=> 5-O-(1-Carboxyvinyl)-3-phosphoshikimate. Phosphoenolpyruvate + Shikimate 3-phosphate <=> Orthophosphate + 5-O-(1-Carboxyvinyl)-3-phosphoshikimate (R03460, EC 2.5.1.19). Catalysed by 3-phosphoshikimate 1-carboxyvinyltransferase: aroA (EFK13_11460).
7) 5-O-(1-Carboxyvinyl)-3-phosphoshikimate => Chorismate. 5-O-(1-Carboxyvinyl)-3-phosphoshikimate <=> Chorismate + Orthophosphate (R01714, EC 4.2.3.5). Catalysed by chorismate synthase: aroC (EFK13_11515).

[Tryptophan biosynthesis, chorismate => tryptophan (module M00023, partly present)]
1) Chorismate => Anthranilate. Chorismate + Ammonia <=> Anthranilate + Pyruvate + H2O (R00985, EC 4.1.3.27). Catalysed by anthranilate synthase component I: trpE (EFK13_11500). Alternatively: Chorismate + L-Glutamine <=> Anthranilate + Pyruvate + L-Glutamate (R00986, EC 4.1.3.27). Catalysed by anthranilate synthase component I: trpE.
2) Anthranilate <=> N-(5-Phospho-D-ribosyl)anthranilate. N-(5-Phospho-D-ribosyl)anthranilate + Diphosphate <=> Anthranilate + 5-Phospho-alpha-D-ribose 1-diphosphate (R01073, EC 2.4.2.18). Catalysed by anthranilate phosphoribosyltransferase: trpD (EFK13_11495).
3) N-(5-Phospho-D-ribosyl)anthranilate <=> 1-(2-Carboxyphenylamino)-1-deoxy-D-ribulose 5-phosphate (R03509, EC 5.3.1.24). Catalysed by phosphoribosylanthranilate isomerase: EFK13_11485.
4) 1-(2-Carboxyphenylamino)-1-deoxy-D-ribulose 5-phosphate <=> Indoleglycerol phosphate. 1-(2-Carboxyphenylamino)-1-deoxy-D-ribulose 5-phosphate <=> Indoleglycerol phosphate + CO2 + H2O (R03508, EC 4.1.1.48). Catalysed by indole-3-glycerol phosphate synthase: trpC (EFK13_11490).
5) Indoleglycerol phosphate <=> L-Tryptophan. L-Serine + Indoleglycerol phosphate <=> L-Tryptophan + D-Glyceraldehyde 3-phosphate + H2O (R02722, EC 4.2.1.20). Catalysed by tryptophan synthase alpha chain: trpA (EFK13_11475); tryptophan synthase beta chain: trpB (EFK13_11480).

[Phenylalanine biosynthesis, chorismate => phenylpyruvate => phenylalanine (module M00024, partly present)]
1) Chorismate <=> Prephenate (R01715, EC 5.4.99.5). Catalysed by chorismate mutase: aroH (EFK13_11505); chorismate mutase: thrR (EFK13_14170); 3-deoxy-7-phosphoheptulonate synthase / chorismate mutase: EFK13_15130.
2) Prephenate => Phenylpyruvate. Prephenate <=> Phenylpyruvate + H2O + CO2 (R01373, EC 4.2.1.51). Catalysed by prephenate dehydratase: pheA (EFK13_14165).
3) Phenylpyruvate <=> L-Phenylalanine. L-Phenylalanine + 2-Oxoglutarate <=> Phenylpyruvate + L-Glutamate (R00694, EC 2.6.1.1, 2.6.1.9). Catalysed by aspartate aminotransferase: aspB (EFK13_11345); histidinol-phosphate aminotransferase: hisC (EFK13_11470); aspartate aminotransferase: EFK13_05445.

[Tyrosine biosynthesis, chorismate => HPP => tyrosine (module M00025, partly present)]
1) Chorismate <=> Prephenate. Reaction R01715 (aroH, thrR, EFK13_15130), as in step 1 of module M00024.
2) Prephenate <=> 3-(4-Hydroxyphenyl)pyruvate. Prephenate + NAD+ <=> 3-(4-Hydroxyphenyl)pyruvate + CO2 + NADH + H+ (R01728, EC 1.3.1.12). Catalysed by prephenate dehydrogenase: EFK13_11465.
3) 3-(4-Hydroxyphenyl)pyruvate <=> L-Tyrosine. L-Tyrosine + 2-Oxoglutarate <=> 3-(4-Hydroxyphenyl)pyruvate + L-Glutamate (R00734, EC 2.6.1.1, 2.6.1.9). Catalysed by aspartate aminotransferase: aspB; histidinol-phosphate aminotransferase: hisC; aspartate aminotransferase: EFK13_05445.

[Further reactions]
  L-Arogenate => L-Phenylalanine. L-Arogenate <=> L-Phenylalanine + H2O + CO2 (R00691, EC 4.2.1.51). Catalysed by prephenate dehydratase: pheA.
  Indoleglycerol phosphate <=> Indole. Indoleglycerol phosphate <=> Indole + D-Glyceraldehyde 3-phosphate (R02340, EC 4.2.1.20). Catalysed by tryptophan synthase alpha chain: trpA; tryptophan synthase beta chain: trpB.
  Indole => L-Tryptophan. L-Serine + Indole <=> L-Tryptophan + H2O (R00674, EC 4.2.1.20). Catalysed by tryptophan synthase alpha chain: trpA; tryptophan synthase beta chain: trpB.
  L-Phenylalanine => Phenylpyruvate. L-Phenylalanine + H2O + Oxygen <=> Phenylpyruvate + Ammonia + Hydrogen peroxide (R00689, EC 1.4.3.2). Catalysed by L-amino-acid oxidase: EFK13_10460.
  L-Tyrosine => 3-(4-Hydroxyphenyl)pyruvate. L-Tyrosine + H2O + Oxygen <=> 3-(4-Hydroxyphenyl)pyruvate + Ammonia + Hydrogen peroxide (R00729, EC 1.4.3.2). Catalysed by L-amino-acid oxidase: EFK13_10460.

[Modules complete in this genome]
  Shikimate pathway, phosphoenolpyruvate + erythrose-4P => chorismate (M00022)
